One subsystem of EMBL GEMs Bacillus koreensis DSM 16467, a genome-scale metabolic model of Bacillus koreensis DSM 16467: 5 reactions and 3 genes.
The model file names no subsystems; reactions are grouped by the subsystem or pathway that their identifiers have in BiGG, VMH, KEGG or MetaCyc, so a group may be only a fragment of its pathway.

- O2 + Catechol → 2-Hydroxymuconate semialdehyde in the cytosol. Catechol 2 3 dioxygenase (EC 1.13.11.2), encoded by WP_053401140.1.
- H2O + NAD+ + 2-Hydroxymuconate semialdehyde → 3 H+ + NADH + 2-Hydroxymuconate in the cytosol. 2 Hydroxymuconate semialdehyde (EC 1.2.1.85), no gene assigned.
- 2-Hydroxymuconate ⇌ 4-oxalocrotonate in the cytosol. 4 oxalocrotonate tautomerase (EC 5.3.2.6), encoded by WP_053403761.1.
- H+ + 4-oxalocrotonate → CO2 + 2-Oxopent-4-enoate in the cytosol. 4 oxalocrotonate decarboxylase, encoded by WP_053399546.1.
- H+ + NADH + O2 + Toluene → H2O + NAD+ + Benzyl alcohol in the cytosol. Toluene monooxygenase  pWW0 (EC 1.14.13, 1.14.13.), no gene assigned.

Subsystem: Aromatic Compounds Degradation, Toluene Pathway